Tricarboxylic acid cycle in Penicillium flavigenum

Class: Carbohydrate metabolism. Proteins placed by automatic annotation (unreviewed entries).

Sub-pathway: succinate from succinyl-CoA (ligase route)
Step 1 of 1: succinate--CoA ligase (ADP-forming) (EC 6.2.1.5). Genes: PENFLA_c007G00453 (A0A1V6TIU6), PENFLA_c002G08456 (A0A1V6TWI6)
  succinate + ATP + CoA = succinyl-CoA + ADP + phosphate [RHEA:17661]

Sub-pathway: fumarate from succinate (eukaryal route)
Step 1 of 1: succinate dehydrogenase (EC 1.3.5.1). Genes: PENFLA_c020G00708 (A0A1V6SY22), PENFLA_c001G02253 (A0A1V6U248)
  a quinone + succinate = fumarate + a quinol [RHEA:40523]

Not placed at a step:
Other members. Genes: PENFLA_c015G07089 (A0A1V6T4V7)
